One subsystem of EMBL GEMs Clostridium acidisoli DSM 12555, a genome-scale metabolic model of Clostridium acidisoli DSM 12555: 10 reactions and 14 genes.
The model file names no subsystems; reactions are grouped by the subsystem or pathway that their identifiers have in BiGG, VMH, KEGG or MetaCyc, so a group may be only a fragment of its pathway.

- Acetate + ATP <-> Acetyl phosphate + ADP in the cytosol. Acetate kinase (EC 2.7.2.15), encoded by WP_084114872.1.
- Acetyl-CoA + Phosphate <-> Acetyl phosphate + CoA in the cytosol. Phosphotransacetylase (EC 2.3.1.8), encoded by WP_084114871.1 or WP_084116913.1.
- L-Lactate <-> D-Lactate in the cytosol. Lactate racemase (EC 5.1.2.1), encoded by WP_084116582.1.
- D-Lactate + NAD+ <-> H+ + NADH + Pyruvate in the cytosol. D-lactate dehydrogenase (EC 1.1.1.28), encoded by WP_084113929.1.
- CoA + Pyruvate -> Acetyl-CoA + Formate in the cytosol. Pyruvate formate lyase (EC 2.3.1.54), encoded by WP_084117813.1 or (WP_084113428.1 and WP_084113429.1) or (WP_084117813.1 and WP_084117814.1).
- Acetaldehyde + CoA + NAD+ <-> Acetyl-CoA + H+ + NADH in the cytosol. Acetaldehyde dehydrogenase (acetylating) (EC 1.2.1.10), encoded by WP_084113291.1.
- Acetate + Succinyl-CoA <-> Acetyl-CoA + Succinate in the cytosol. Succinyl-CoA:acetate CoA transferase (EC 2.8.3.18), no gene assigned.
- ATP [cytosol] + H2O [cytosol] + Sodium [cytosol] -> ADP [cytosol] + H+ [cytosol] + Phosphate [cytosol] + Sodium [extracellular space]. Sodium transport out via ABC system (EC 3.6.3.15, 3.6.3.7), encoded by WP_084116997.1 and WP_084116999.1.
- Acetaldehyde + H+ + NADH -> Ethanol + NAD+ in the cytosol. Alcohol dehydrogenase  reverse rxn  acetaldehyde   ethanol (EC 1.1.1.71), encoded by WP_084113791.1.
- Ethanol + NAD+ <-> Acetaldehyde + H+ + NADH in the cytosol. Alcohol dehydrogenase (ethanol) (EC 1.1.1.71), encoded by WP_084113291.1 or WP_084113791.1 or WP_084116505.1.

Genes: WP_084113291.1, WP_084114872.1, WP_084113791.1, WP_084116505.1, WP_084116582.1, WP_084113929.1, WP_084116997.1, WP_084116999.1, WP_084117813.1, WP_084113428.1, WP_084113429.1, WP_084117814.1, WP_084114871.1, WP_084116913.1

Subsystem: Pyruvate metabolism